KBase model GCF_000941075.1: Glycine, serine and threonine metabolism
Organism: Mesomycoplasma dispar
7 reactions and 2 genes.
The model file names no subsystems; reactions are grouped by the subsystem or pathway that their identifiers have in BiGG, VMH, KEGG or MetaCyc, so a group may be only a fragment of its pathway.

1. dihydrolipoylprotein:NAD+ oxidoreductase (rxn06493_c0), EC 1.8.1.4
   NAD + Dihydrolipolprotein <-> NADH + H+ + Lipoylprotein  (cytosol)
   Genes: MDIS_RS02935

2. 5,10-Methylenetetrahydrofolate:glycine hydroxymethyltransferase (rxn00692_c0), EC 2.1.2.1
   H2O + Glycine + 5-10-Methylenetetrahydrofolate <-> L-Serine + Tetrahydrofolate  (cytosol)
   Genes: MDIS_RS00725

3. L-serine ammonia-lyase (rxn00165_c0), EC 4.2.1.13, 4.3.1.17, 4.3.1.19
   NH3 + Pyruvate -> L-Serine  (cytosol)

4. ATP:L-aspartate 4-phosphotransferase (rxn00337_c0), EC 2.7.2.4
   ATP + L-Aspartate -> ADP + 4-Phospho-L-aspartate  (cytosol)

5. L-Aspartate-4-semialdehyde:NADP+ oxidoreductase (phosphorylating) (rxn01643_c0), EC 1.2.1.11
   NADPH + H+ + 4-Phospho-L-aspartate -> NADP + Phosphate + L-Aspartate4-semialdehyde  (cytosol)

6. L-threonine ammonia-lyase (2-oxobutanoate-forming) (rxn00737_c0), EC 4.3.1.19
   L-Threonine -> NH3 + 2-Oxobutyrate  (cytosol)

7. Succinyl-CoA:glycine C-succinyl-transferase(decarboxylating) (rxn00599_c0), EC 2.3.1.37
   Glycine + H+ + Succinyl-CoA -> CoA + CO2 + 5-Aminolevulinate  (cytosol)

Genes: MDIS_RS02935, MDIS_RS00725